Regulon: Spipo23G0035700 targets
Species: Spirodela polyrhiza
Database: PlantRegMap
Method: promoter scan with the factor's binding motif, no further support

Genes with the motif in their promoter (1012):
Spipo1G0094600, Spipo15G0009100, Spipo13G0008300, Spipo24G0004200, Spipo21G0010900, Spipo21G0039200, Spipo8G0012400, Spipo11G0059700, Spipo2G0094100, Spipo2G0037600, Spipo6G0052600, Spipo21G0004800, Spipo29G0021400, Spipo16G0017500, Spipo5G0025800, Spipo22G0018400, Spipo22G0013300, Spipo6G0035100, Spipo3G0000400, Spipo7G0044600, Spipo22G0022800, Spipo11G0035300, Spipo10G0045300, Spipo0G0071300, Spipo0G0099800,
Spipo12G0035700, Spipo31G0013000, Spipo0G0181200, Spipo2G0056400, Spipo11G0009400, Spipo10G0001800, Spipo22G0023600, Spipo4G0031200, Spipo13G0013800, Spipo20G0014300, Spipo11G0027100, Spipo2G0095100, Spipo4G0110300, Spipo3G0085900, Spipo2G0038900, Spipo5G0012000, Spipo0G0017300, Spipo6G0055200, Spipo22G0021200, Spipo22G0022900, Spipo15G0003500, Spipo22G0011900, Spipo10G0037400, Spipo6G0003600, Spipo22G0038600,
Spipo13G0045600, Spipo0G0041700, Spipo16G0015000, Spipo15G0001300, Spipo3G0055200, Spipo29G0010200, Spipo11G0052400, Spipo12G0011000, Spipo0G0026600, Spipo21G0003200, Spipo0G0044500, Spipo28G0022700, Spipo16G0012300, Spipo25G0001600, Spipo14G0022300, Spipo11G0022300, Spipo0G0161400, Spipo1G0103000, Spipo1G0060700, Spipo7G0000800, Spipo25G0000600, Spipo20G0025300, Spipo17G0031700, Spipo9G0027000, Spipo18G0016400,
Spipo12G0021000, Spipo14G0051400, Spipo0G0098300, Spipo20G0010400, Spipo2G0013800, Spipo23G0032800, Spipo11G0021400, Spipo5G0037000, Spipo11G0028900, Spipo12G0016100, Spipo4G0086900, Spipo15G0004400, Spipo1G0000100, Spipo0G0041800, Spipo14G0030000, Spipo15G0008100, Spipo13G0010900, Spipo0G0038400, Spipo29G0022400, Spipo1G0121900, Spipo24G0017200, Spipo0G0052100, Spipo9G0052100, Spipo4G0006000, Spipo31G0011200,
Spipo0G0113700, Spipo3G0091800, Spipo28G0027100, Spipo0G0078400, Spipo3G0008500, Spipo15G0022800, Spipo1G0035200, Spipo19G0008400, Spipo21G0012700, Spipo0G0029900, Spipo1G0110900, Spipo27G0006100, Spipo14G0021000, Spipo16G0030600, Spipo1G0113700, Spipo27G0010800, Spipo29G0009700, Spipo7G0006000, Spipo8G0046100, Spipo15G0032300, Spipo17G0009400, Spipo16G0046600, Spipo7G0013900, Spipo10G0010900, Spipo1G0125800,
Spipo5G0060600, Spipo2G0015300, Spipo6G0006200, Spipo5G0032300, Spipo9G0066900, Spipo2G0006800, Spipo25G0003000, Spipo2G0052200, Spipo29G0002200, Spipo16G0001100, Spipo20G0029600, Spipo4G0109200, Spipo14G0039800, Spipo2G0115100, Spipo0G0179700, Spipo14G0040100, Spipo8G0038600, Spipo9G0032400, Spipo12G0020500, Spipo16G0049300, Spipo21G0002000, Spipo7G0025100, Spipo1G0037600, Spipo20G0022200, Spipo19G0010000,
Spipo13G0017500, Spipo6G0045200, Spipo20G0011200, Spipo0G0155900, Spipo2G0071600, Spipo26G0004200, Spipo2G0024200, Spipo12G0025200, Spipo24G0013200, Spipo23G0010600, Spipo1G0001800, Spipo15G0038700, Spipo7G0038200, Spipo4G0087100, Spipo4G0090100, Spipo22G0001500, Spipo5G0077600, Spipo11G0041800, Spipo9G0017000, Spipo2G0056500, Spipo1G0119200, Spipo20G0003300, Spipo2G0111000, Spipo1G0121800, Spipo9G0058800,
Spipo0G0079200, Spipo24G0015700, Spipo5G0041800, Spipo8G0009100, Spipo30G0004400, Spipo7G0035500, Spipo23G0028700, Spipo14G0041400, Spipo0G0023700, Spipo4G0046400, Spipo28G0000200, Spipo0G0039200, Spipo13G0029500, Spipo14G0053800, Spipo8G0055700, Spipo4G0067800, Spipo12G0047500, Spipo17G0008900, Spipo0G0106800, Spipo13G0002500, Spipo2G0122800, Spipo6G0004900, Spipo12G0000800, Spipo28G0005000, Spipo2G0027400,
Spipo3G0053100, Spipo0G0076200, Spipo21G0010500, Spipo0G0045800, Spipo31G0010500, Spipo9G0036300, Spipo26G0029900, Spipo2G0104100, Spipo0G0063100, Spipo1G0008000, Spipo9G0038200, Spipo19G0012700, Spipo5G0060400, Spipo2G0017800, Spipo1G0111000, Spipo7G0052700, Spipo23G0011100, Spipo14G0049800, Spipo9G0013200, Spipo7G0066600, Spipo16G0013500, Spipo7G0047300, Spipo3G0058300, Spipo3G0058900, Spipo2G0018400,
Spipo13G0022900, Spipo6G0038800, Spipo3G0088200, Spipo11G0004500, Spipo6G0040500, Spipo4G0083900, Spipo23G0034200, Spipo4G0079400, Spipo19G0018100, Spipo22G0005300, Spipo7G0048600, Spipo3G0079600, Spipo4G0018300, Spipo24G0008800, Spipo21G0024800, Spipo9G0058100, Spipo22G0006200, Spipo15G0010800, Spipo11G0000800, Spipo1G0044800, Spipo17G0019900, Spipo0G0012400, Spipo0G0055700, Spipo21G0040000, Spipo21G0027000,
Spipo3G0074500, Spipo1G0057300, Spipo24G0020200, Spipo11G0058900, Spipo4G0048100, Spipo19G0019800, Spipo17G0036000, Spipo0G0080800, Spipo25G0008000, Spipo11G0056000, Spipo9G0021200, Spipo13G0005100, Spipo8G0011700, Spipo0G0080900, Spipo16G0031900, Spipo4G0017700, Spipo11G0053200, Spipo3G0051100, Spipo22G0012700, Spipo8G0062900, Spipo6G0067200, Spipo27G0014100, Spipo10G0036100, Spipo6G0008000, Spipo12G0028500,
Spipo2G0021800, Spipo7G0023900, Spipo14G0015200, Spipo1G0124800, Spipo15G0026400, Spipo1G0090300, Spipo0G0012200, Spipo3G0096200, Spipo24G0007300, Spipo10G0012900, Spipo15G0009600, Spipo8G0051200, Spipo27G0008700, Spipo12G0013500, Spipo12G0054100, Spipo7G0054200, Spipo3G0002100, Spipo4G0013100, Spipo2G0060500, Spipo5G0034400, Spipo6G0020100, Spipo7G0039800, Spipo16G0032000, Spipo19G0005000, Spipo20G0018700,
Spipo7G0063300, Spipo28G0022900, Spipo0G0068500, Spipo7G0065600, Spipo3G0067300, Spipo5G0008800, Spipo15G0004800, Spipo4G0039400, Spipo13G0047400, Spipo19G0030500, Spipo2G0087400, Spipo8G0062300, Spipo2G0021700, Spipo3G0054500, Spipo26G0012400, Spipo8G0029400, Spipo30G0003400, Spipo12G0039100, Spipo4G0034000, Spipo22G0026200, Spipo3G0077600, Spipo10G0054600, Spipo27G0006000, Spipo8G0064200, Spipo29G0024900,
Spipo19G0010800, Spipo6G0041600, Spipo9G0005400, Spipo4G0104000, Spipo10G0041600, Spipo3G0008400, Spipo10G0009600, Spipo2G0014900, Spipo17G0005000, Spipo6G0017400, Spipo8G0050200, Spipo22G0040500, Spipo9G0056800, Spipo14G0005000, Spipo16G0014700, Spipo16G0001000, Spipo21G0011400, Spipo17G0036100, Spipo13G0050200, Spipo16G0008300, Spipo20G0015500, Spipo4G0023200, Spipo1G0120400, Spipo2G0025600, Spipo6G0013500,
Spipo31G0006200, Spipo1G0103800, Spipo6G0073600, Spipo12G0005600, Spipo13G0015400, Spipo7G0044500, Spipo4G0075900, Spipo28G0025800, Spipo1G0111300, Spipo2G0065400, Spipo24G0001100, Spipo1G0020600, Spipo2G0107900, Spipo1G0061800, Spipo12G0050100, Spipo11G0021700, Spipo11G0042800, Spipo2G0073200, Spipo21G0013800, Spipo3G0049900, Spipo13G0013700, Spipo10G0056600, Spipo26G0014400, Spipo8G0051000, Spipo15G0024900,
Spipo12G0010300, Spipo0G0119400, Spipo10G0047800, Spipo13G0028400, Spipo11G0001900, Spipo22G0031300, Spipo3G0020800, Spipo0G0088900, Spipo13G0054400, Spipo5G0048800, Spipo2G0111500, Spipo9G0064600, Spipo11G0055300, Spipo4G0011100, Spipo18G0019100, Spipo4G0041700, Spipo2G0023100, Spipo10G0017700, Spipo0G0103100, Spipo22G0007700, Spipo26G0006600, Spipo22G0036500, Spipo0G0163600, Spipo1G0019200, Spipo16G0055300,
Spipo17G0017900, Spipo27G0012800, Spipo0G0047200, Spipo4G0037800, Spipo0G0004300, Spipo1G0101200, Spipo5G0018700, Spipo19G0000600, Spipo10G0054400, Spipo26G0029600, Spipo9G0009700, Spipo3G0070500, Spipo2G0048800, Spipo28G0026300, Spipo21G0023900, Spipo22G0012600, Spipo14G0049900, Spipo29G0002100, Spipo23G0016000, Spipo12G0007100, Spipo18G0028100, Spipo23G0028800, Spipo2G0079200, Spipo6G0023100, Spipo6G0050900,
Spipo11G0043800, Spipo22G0041000, Spipo23G0022200, Spipo32G0005600, Spipo4G0086700, Spipo28G0002900, Spipo12G0042000, Spipo10G0055500, Spipo3G0021700, Spipo24G0019000, Spipo19G0019400, Spipo0G0186300, Spipo17G0041000, Spipo27G0012700, Spipo0G0022700, Spipo11G0058300, Spipo32G0001800, Spipo21G0026500, Spipo28G0024900, Spipo13G0043200, Spipo22G0011000, Spipo0G0054300, Spipo12G0007300, Spipo18G0010200, Spipo4G0047300,
Spipo24G0024000, Spipo12G0008800, Spipo19G0014000, Spipo0G0151900, Spipo1G0049100, Spipo2G0103900, Spipo20G0004100, Spipo0G0056200, Spipo3G0004900, Spipo15G0032400, Spipo4G0116600, Spipo20G0035000, Spipo8G0056100, Spipo8G0032600, Spipo2G0124100, Spipo5G0000300, Spipo10G0001900, Spipo24G0027300, Spipo9G0061600, Spipo6G0025900, Spipo13G0050600, Spipo19G0012400, Spipo7G0008900, Spipo6G0026000, Spipo31G0010200,
Spipo24G0029400, Spipo0G0111900, Spipo13G0027400, Spipo15G0005200, Spipo4G0008400, Spipo4G0073900, Spipo2G0117300, Spipo16G0048800, Spipo14G0029100, Spipo28G0021500, Spipo29G0010300, Spipo13G0049300, Spipo1G0054100, Spipo12G0011700, Spipo5G0031400, Spipo1G0008200, Spipo13G0050500, Spipo11G0053700, Spipo11G0014700, Spipo6G0013400, Spipo1G0072100, Spipo1G0084300, Spipo0G0113000, Spipo5G0011300, Spipo8G0053900,
Spipo18G0010100, Spipo4G0088500, Spipo28G0008100, Spipo8G0044200, Spipo8G0016600, Spipo14G0018000, Spipo30G0002200, Spipo23G0015900, Spipo8G0067900, Spipo8G0055900, Spipo13G0017000, Spipo2G0117500, Spipo1G0126400, Spipo4G0007800, Spipo5G0065800, Spipo4G0103500, Spipo6G0052000, Spipo19G0002800, Spipo12G0007400, Spipo1G0056300, Spipo11G0065900, Spipo4G0101500, Spipo0G0087200, Spipo12G0057400, Spipo8G0022300,
Spipo2G0066600, Spipo14G0045700, Spipo15G0048200, Spipo17G0026400, Spipo2G0023500, Spipo1G0033800, Spipo5G0032000, Spipo3G0075400, Spipo11G0005300, Spipo12G0032400, Spipo28G0026700, Spipo7G0056300, Spipo11G0031100, Spipo2G0029600, Spipo12G0013200, Spipo10G0014300, Spipo3G0078500, Spipo0G0073500, Spipo12G0014400, Spipo4G0009900, Spipo17G0009500, Spipo2G0040000, Spipo0G0133400, Spipo15G0005500, Spipo17G0015800,
Spipo15G0016200, Spipo7G0016800, Spipo5G0039000, Spipo5G0014500, Spipo14G0003300, Spipo20G0015900, Spipo8G0010400, Spipo13G0039600, Spipo19G0029000, Spipo11G0026700, Spipo14G0034200, Spipo24G0031300, Spipo2G0053400, Spipo28G0002400, Spipo15G0002800, Spipo2G0033800, Spipo18G0036700, Spipo6G0020600, Spipo10G0042600, Spipo20G0007900, Spipo9G0019400, Spipo6G0059300, Spipo9G0043200, Spipo1G0005600, Spipo14G0016700,
Spipo10G0035000, Spipo6G0009600, Spipo0G0048500, Spipo0G0027400, Spipo4G0106600, Spipo6G0051900, Spipo0G0079300, Spipo13G0017400, Spipo17G0011300, Spipo1G0018500, Spipo29G0020400, Spipo20G0027500, Spipo12G0009200, Spipo1G0123100, Spipo9G0042000, Spipo0G0133700, Spipo20G0017800, Spipo25G0011600, Spipo27G0013900, Spipo2G0039800, Spipo1G0094000, Spipo13G0004100, Spipo0G0162300, Spipo7G0061100, Spipo11G0007600,
Spipo30G0006900, Spipo3G0095500, Spipo21G0000400, Spipo4G0100200, Spipo9G0014900, Spipo16G0017400, Spipo3G0082700, Spipo8G0051100, Spipo31G0001100, Spipo4G0090500, Spipo18G0031100, Spipo24G0007200, Spipo0G0045900, Spipo1G0067400, Spipo26G0025700, Spipo7G0066400, Spipo0G0000300, Spipo17G0031800, Spipo0G0106600, Spipo16G0035300, Spipo22G0007600, Spipo1G0092900, Spipo8G0018600, Spipo22G0036200, Spipo20G0017400,
Spipo5G0063200, Spipo17G0024100, Spipo19G0004300, Spipo16G0039400, Spipo11G0053600, Spipo31G0002500, Spipo29G0006500, Spipo10G0004200, Spipo1G0079300, Spipo29G0021600, Spipo1G0016900, Spipo15G0012100, Spipo8G0037300, Spipo22G0001900, Spipo12G0017100, Spipo2G0071000, Spipo0G0172300, Spipo27G0003700, Spipo8G0016200, Spipo1G0077300, Spipo21G0042100, Spipo15G0023700, Spipo20G0022300, Spipo7G0051300, Spipo9G0003200,
Spipo6G0074900, Spipo16G0039000, Spipo5G0068700, Spipo29G0022300, Spipo3G0054700, Spipo14G0005500, Spipo1G0021600, Spipo0G0058400, Spipo26G0002400, Spipo4G0016900, Spipo24G0001300, Spipo18G0031600, Spipo32G0006600, Spipo3G0069800, Spipo19G0011900, Spipo11G0064300, Spipo0G0104100, Spipo6G0045100, Spipo19G0027100, Spipo17G0016900, Spipo3G0066800, Spipo18G0007000, Spipo4G0058800, Spipo4G0087900, Spipo3G0104200,
Spipo16G0036300, Spipo31G0003900, Spipo8G0067000, Spipo4G0105500, Spipo13G0020700, Spipo6G0063900, Spipo5G0048000, Spipo26G0027200, Spipo6G0049900, Spipo6G0018700, Spipo19G0017600, Spipo3G0078100, Spipo10G0017800, Spipo18G0020800, Spipo0G0145000, Spipo6G0074800, Spipo21G0003500, Spipo19G0000700, Spipo0G0070800, Spipo28G0023000, Spipo16G0008400, Spipo8G0008200, Spipo1G0113200, Spipo15G0047800, Spipo11G0031400,
Spipo1G0048600, Spipo2G0083500, Spipo3G0083700, Spipo16G0026800, Spipo1G0109000, Spipo0G0092500, Spipo1G0091500, Spipo12G0009300, Spipo21G0017600, Spipo9G0006400, Spipo0G0135100, Spipo13G0035600, Spipo9G0031800, Spipo9G0039800, Spipo8G0069300, Spipo32G0003600, Spipo7G0004900, Spipo7G0045100, Spipo29G0010100, Spipo6G0041000, Spipo24G0016600, Spipo2G0120400, Spipo0G0151100, Spipo1G0039600, Spipo17G0018300,
Spipo15G0022400, Spipo21G0010600, Spipo0G0100700, Spipo8G0019400, Spipo21G0017300, Spipo6G0036500, Spipo8G0030500, Spipo1G0056600, Spipo18G0030400, Spipo0G0153300, Spipo25G0018000, Spipo3G0063400, Spipo0G0104900, Spipo9G0001500, Spipo0G0148000, Spipo0G0067700, Spipo12G0044100, Spipo13G0050800, Spipo16G0007100, Spipo2G0020300, Spipo2G0077600, Spipo28G0003400, Spipo26G0029300, Spipo10G0025800, Spipo11G0063400,
Spipo20G0015300, Spipo6G0061800, Spipo8G0016100, Spipo20G0000600, Spipo1G0115300, Spipo24G0008200, Spipo4G0014000, Spipo1G0112000, Spipo0G0173400, Spipo0G0132900, Spipo6G0021500, Spipo22G0040000, Spipo4G0026300, Spipo0G0002800, Spipo0G0020200, Spipo2G0045400, Spipo4G0070800, Spipo3G0109400, Spipo0G0135900, Spipo11G0052300, Spipo11G0038200, Spipo8G0026200, Spipo2G0110600, Spipo3G0109300, Spipo11G0041600,
Spipo17G0024900, Spipo0G0040600, Spipo13G0003300, Spipo25G0016400, Spipo3G0070000, Spipo14G0016800, Spipo13G0032800, Spipo0G0048400, Spipo24G0027800, Spipo9G0016800, Spipo1G0038500, Spipo30G0005500, Spipo12G0061800, Spipo6G0054200, Spipo8G0002400, Spipo2G0099000, Spipo25G0011700, Spipo19G0011000, Spipo6G0003100, Spipo7G0032600, Spipo6G0000900, Spipo4G0076200, Spipo0G0022200, Spipo29G0012200, Spipo4G0064000,
Spipo5G0003800, Spipo8G0026700, Spipo15G0020800, Spipo0G0007700, Spipo25G0013200, Spipo1G0043700, Spipo3G0074800, Spipo1G0018200, Spipo1G0062000, Spipo7G0027400, Spipo5G0045500, Spipo5G0045700, Spipo2G0004700, Spipo1G0098200, Spipo6G0074000, Spipo12G0018600, Spipo0G0117500, Spipo3G0051000, Spipo4G0078200, Spipo19G0012500, Spipo20G0036300, Spipo12G0043200, Spipo10G0034500, Spipo2G0010200, Spipo7G0048700,
Spipo0G0169900, Spipo14G0021200, Spipo17G0007800, Spipo3G0037800, Spipo4G0020400, Spipo18G0032600, Spipo18G0027800, Spipo7G0070300, Spipo6G0023700, Spipo5G0041900, Spipo25G0015000, Spipo14G0007100, Spipo6G0072200, Spipo2G0010300, Spipo3G0105900, Spipo1G0097700, Spipo13G0008800, Spipo0G0051300, Spipo2G0047200, Spipo10G0025200, Spipo28G0009800, Spipo2G0112000, Spipo2G0051500, Spipo1G0118800, Spipo8G0033500,
Spipo3G0065700, Spipo29G0004200, Spipo9G0068400, Spipo5G0006000, Spipo13G0031200, Spipo13G0009100, Spipo6G0018500, Spipo13G0057400, Spipo17G0025900, Spipo14G0033500, Spipo5G0063800, Spipo4G0018000, Spipo13G0055800, Spipo9G0049600, Spipo24G0017100, Spipo11G0025000, Spipo10G0007400, Spipo17G0050000, Spipo8G0003600, Spipo28G0017900, Spipo3G0015900, Spipo28G0008500, Spipo3G0072600, Spipo29G0003400, Spipo18G0033500,
Spipo19G0024400, Spipo5G0063600, Spipo0G0172200, Spipo21G0013000, Spipo9G0054200, Spipo25G0002800, Spipo25G0010300, Spipo8G0046900, Spipo20G0011100, Spipo4G0106200, Spipo0G0137800, Spipo11G0046000, Spipo11G0021300, Spipo22G0021500, Spipo4G0030500, Spipo1G0040700, Spipo32G0001900, Spipo1G0053400, Spipo9G0057200, Spipo4G0035000, Spipo15G0048100, Spipo8G0032100, Spipo3G0092500, Spipo14G0058500, Spipo4G0023700,
Spipo24G0004700, Spipo11G0064500, Spipo4G0012700, Spipo7G0026100, Spipo17G0017300, Spipo4G0027600, Spipo9G0027400, Spipo4G0082900, Spipo13G0015500, Spipo2G0085100, Spipo9G0014800, Spipo19G0018200, Spipo0G0047300, Spipo8G0018300, Spipo14G0046400, Spipo21G0041300, Spipo8G0050600, Spipo23G0018700, Spipo4G0014100, Spipo2G0087500, Spipo2G0092300, Spipo2G0095200, Spipo22G0043100, Spipo3G0056300, Spipo11G0019500,
Spipo22G0016300, Spipo0G0113800, Spipo6G0041700, Spipo10G0007500, Spipo10G0015000, Spipo24G0010500, Spipo0G0113600, Spipo15G0047700, Spipo0G0186600, Spipo8G0020300, Spipo3G0056700, Spipo28G0022100, Spipo10G0056900, Spipo0G0093200, Spipo18G0024300, Spipo0G0063700, Spipo12G0036300, Spipo1G0018400, Spipo5G0061700, Spipo25G0012100, Spipo18G0014200, Spipo2G0069300, Spipo19G0029700, Spipo19G0037900, Spipo10G0014000,
Spipo23G0008600, Spipo5G0007800, Spipo3G0022200, Spipo22G0006600, Spipo2G0038600, Spipo0G0027900, Spipo4G0075300, Spipo4G0041800, Spipo10G0038900, Spipo5G0031300, Spipo22G0014500, Spipo19G0036000, Spipo0G0077700, Spipo14G0031500, Spipo3G0075800, Spipo1G0071200, Spipo12G0030700, Spipo8G0007800, Spipo16G0054900, Spipo9G0022600, Spipo5G0047000, Spipo3G0017000, Spipo2G0024900, Spipo17G0014500, Spipo6G0008100,
Spipo5G0034000, Spipo0G0152300, Spipo5G0012200, Spipo14G0058400, Spipo27G0007900, Spipo7G0024600, Spipo5G0026400, Spipo5G0054700, Spipo2G0102900, Spipo28G0008300, Spipo0G0001000, Spipo2G0065500, Spipo24G0019500, Spipo11G0050500, Spipo0G0078100, Spipo9G0035400, Spipo9G0029200, Spipo13G0039800, Spipo13G0036500, Spipo32G0000500, Spipo20G0016700, Spipo6G0022200, Spipo1G0057400, Spipo8G0027000, Spipo16G0015100,
Spipo30G0008900, Spipo14G0025000, Spipo28G0018800, Spipo26G0008600, Spipo22G0012000, Spipo4G0005500, Spipo9G0031700, Spipo16G0052400, Spipo4G0029000, Spipo0G0010900, Spipo8G0031300, Spipo18G0012500
